Organism: Leucothrix arctica. Proteins placed by automatic annotation (unreviewed entries).

Member: anhydro-N-acetylmuramic acid kinase (EC 2.7.1.170). Genes: anmK (DKT75_03960, A0A317CIH3)
  1,6-anhydro-N-acetyl-beta-muramate + ATP + H2O = N-acetyl-D-muramate 6-phosphate + ADP + H(+) [RHEA:24952]

Pathway: 1,6-anhydro-N-acetylmuramate degradation (amino-sugar metabolism) in Leucothrix arctica.
